Chloroalkane and chloroalkene degradation in Nocardia concava NBRC 100430
Subsystem of 1206741.4 (emmamglass/ProbioticsAndWomensHealth), a genome-scale metabolic model of Nocardia concava NBRC 100430. It holds 8 reactions and 33 genes.
The model file names no subsystems; reactions are grouped by the subsystem or pathway that their identifiers have in BiGG, VMH, KEGG or MetaCyc, so a group may be only a fragment of its pathway.
Gene identifiers with a prefix, such as labp:FJ695_27325, appear to be sequence matches in KEGG and can belong to other species.

1. cis-1,3-Dichloropropene chlorohydrolase, EC 3.8.1.5
   cis-1,3-Dichloropropene + H2O <-> H+ + Cl- + cis-3-Chloro-2-propene-1-ol  (cytosol)
   Genes: labp:FJ695_27325 or hlc:CHINAEXTREME17700 or mrm:A7982_13493 or kqi:F1D05_32920 or amyy:YIM_29890 or nsr:NS506_01100 or mkn:MKAN_13670 or pko:PKOR_18930 or nao:Y958_03260

2. 1,2-Dichloroethane halidohydrolase, EC 3.8.1.5
   Dutch liquid + H2O <-> 2-Chloroethanol + H+ + Cl-  (cytosol)
   Genes: labp:FJ695_27325 or hlc:CHINAEXTREME17700 or mrm:A7982_13493 or kqi:F1D05_32920 or amyy:YIM_29890 or nsr:NS506_01100 or mkn:MKAN_13670 or pko:PKOR_18930 or nao:Y958_03260

3. trans-1,3-Dichloropropene chlorohydrolase, EC 3.8.1.5
   trans-1,3-Dichloropropene + H2O <-> trans-3-Chloro-2-propene-1-ol + H+ + Cl-  (cytosol)
   Genes: labp:FJ695_27325 or hlc:CHINAEXTREME17700 or mrm:A7982_13493 or kqi:F1D05_32920 or amyy:YIM_29890 or nsr:NS506_01100 or mkn:MKAN_13670 or pko:PKOR_18930 or nao:Y958_03260

4. cis-3-Chloro-2-propene-1-ol:NAD+ oxidoreductase, EC 1.1.1.1
   cis-3-Chloro-2-propene-1-ol + NAD <-> cis-3-Chloroallyl aldehyde + NADH + H+  (cytosol)
   Genes: ret:RHE_CH00460 or efq:DR75_2149 or nzo:SAMEA4504057_0298 or hya:HY04AAS1_1631 or btk:BT9727_3273 or bxe:Bxe_C1266 or nfa:NFA_35620 or lpl:lp_0082 or nsr:NS506_01729 or nsr:NS506_05404 or lbi:LEPBI_I3293 or bll:BLJ_0603 or gym:GYMC10_3212 or nfa:NFA_38820 or rer:RER_26460

5. rxn06890, EC 1.2.1.3
   H2O + cis-3-Chloroallyl aldehyde -> cis-3-Chloroacrylic acid + 3 H+  (cytosol)
   Genes: nsr:NS506_00422 or sld:T261_0279 or cgd:CR3_4330 or nsr:NS506_01040 or nsr:NS506_07308

6. Chloroacetaldehyde:NAD+ oxidoreductase, EC 1.2.1.-, 1.2.1.3
   2-Chloroethanal + H2O + NAD <-> Chloroacetic acid + NADH + 2 H+  (cytosol)
   Genes: nsr:NS506_00422 or sld:T261_0279 or cgd:CR3_4330 or nsr:NS506_01040 or nsr:NS506_07308

7. ethylene oxide hydrolase, EC 3.3.2.10
   1,2-Ethanediol -> Ethylene oxide + H2O  (cytosol)
   Genes: tbh:Tbon_07320 or masy:DPH57_08340

8. Reduced Ferredoxin:Acetylene Oxidoreductase (Atp-Hydrolysing), EC 1.18.6.1
   Ethyne + H2O + ATP + H+ + Reducedferredoxin <-> Ethylene + ADP + Phosphate + Oxidizedferredoxin  (cytosol)
   Genes: cac:CA_C0253 or gbm:Gbem_1731

Genes: ret:RHE_CH00460, efq:DR75_2149, nzo:SAMEA4504057_0298, hya:HY04AAS1_1631, btk:BT9727_3273, bxe:Bxe_C1266, nfa:NFA_35620, lpl:lp_0082, nsr:NS506_01729, nsr:NS506_05404, lbi:LEPBI_I3293, bll:BLJ_0603, gym:GYMC10_3212, nfa:NFA_38820, rer:RER_26460, labp:FJ695_27325, hlc:CHINAEXTREME17700, mrm:A7982_13493, kqi:F1D05_32920, amyy:YIM_29890, nsr:NS506_01100, mkn:MKAN_13670, pko:PKOR_18930, nao:Y958_03260, nsr:NS506_00422, sld:T261_0279, cgd:CR3_4330, nsr:NS506_01040, nsr:NS506_07308, tbh:Tbon_07320, masy:DPH57_08340, cac:CA_C0253, gbm:Gbem_1731